D-ribose degradation in Clonorchis sinensis

Class: Carbohydrate metabolism. Proteins placed by automatic annotation (unreviewed entries).

Sub-pathway: D-ribose 5-phosphate from beta-D-ribopyranose
Step 2 of 2: ribokinase (EC 2.7.1.15). Genes: CLF_112404 (G7YMG5)
  D-ribose + ATP = D-ribose 5-phosphate + ADP + H(+) [RHEA:13697]
